# Biotin metabolism - Deinococcus maricopensis
KEGG pathway dmr00780
Organism: Deinococcus maricopensis (Prokaryotes > Bacteria > Deinococcota > Deinococcus)
Genes are placed on KEGG's reference pathway by orthology. The organism may not use every step.
Class: Metabolism > Metabolism of cofactors and vitamins

Biotin (vitamin H or vitamin B7) is the essential cofactor of biotin-dependent carboxylases, such as pyruvate carboxylase and acetyl-CoA carboxylase. Mammals cannot synthesize biotin, while in bacteria, fungi, and plants it is synthesized from pimelate thioester through different pathways. In E. coli and many organisms, pimelate thioester is derived from malonyl-ACP. The pathway starts with the methylation to malonyl-ACP methyl ester, followed by the fatty acid chain elongation cycle to form pimeloyl-ACP methyl ester, which is then demethylated to form pimeloyl-ACP. Pimeloyl-ACP is converted to biotin through the final four steps in the biotin bicyclic ring assembly, which are conserved among biotin-producing organisms. In B. subtilis, biotin is derived from pimeloyl-ACP formed by oxidative cleavage of long-chain acyl-ACPs. Some bacteria synthesize biotin from pimeloyl-CoA derived from pimelate. Biotin is covalently attached to biotin-dependent carboxylase by biotin protein ligase, also known as holocarboxylase synthase in mammals, to form an active holocarboxylase. After degradation of the biotinylated carboxylase into biocytin, it is further degraded by biotinidase to release free biotin, which is recycled in holocarboxylase synthesis. Biotin is catabolized by beta-oxidation of the valeric acid side chain or oxidation of sulfur in the heterocyclic ring.

Pimeloyl-ACP biosynthesis, BioC-BioH pathway, malonyl-ACP => pimeloyl-ACP (module M00572, partly present):
1. Malonyl-[acyl-carrier protein] => Malonyl-[acp] methyl ester. Reaction R09543. No gene is listed for this step.
2. Malonyl-[acp] methyl ester => 3-Ketoglutaryl-[acp] methyl ester. Malonyl-[acp] methyl ester + Malonyl-[acyl-carrier protein] <=> 3-Ketoglutaryl-[acp] methyl ester + CO2 + Acyl-carrier protein (R10115, EC 2.3.1.179). Catalysed by 3-oxoacyl-[acyl-carrier-protein] synthase II: Deima_3211.
3. 3-Ketoglutaryl-[acp] methyl ester => 3-Hydroxyglutaryl-[acp] methyl ester. 3-Ketoglutaryl-[acp] methyl ester + NADPH + H+ <=> 3-Hydroxyglutaryl-[acp] methyl ester + NADP+ (R10116, EC 1.1.1.100). Catalysed by 3-oxoacyl-[acyl-carrier protein] reductase: Deima_3213, Deima_2341, Deima_3003.
4. 3-Hydroxyglutaryl-[acp] methyl ester => Enoylglutaryl-[acp] methyl ester. 3-Hydroxyglutaryl-[acp] methyl ester <=> Enoylglutaryl-[acp] methyl ester + H2O (R10117, EC 4.2.1.59). Catalysed by 3-hydroxyacyl-[acyl-carrier-protein] dehydratase: Deima_2882.
5. Enoylglutaryl-[acp] methyl ester => Glutaryl-[acp] methyl ester. Enoylglutaryl-[acp] methyl ester + NADPH + H+ <=> Glutaryl-[acp] methyl ester + NADP+ (R10118, EC 1.3.1.10). Catalysed by enoyl-[acyl-carrier protein] reductase I: Deima_0025.
6. Glutaryl-[acp] methyl ester => 3-Ketopimeloyl-[acp] methyl ester. Glutaryl-[acp] methyl ester + Malonyl-[acyl-carrier protein] <=> 3-Ketopimeloyl-[acp] methyl ester + CO2 + Acyl-carrier protein (R10119, EC 2.3.1.179). Catalysed by 3-oxoacyl-[acyl-carrier-protein] synthase II: Deima_3211.
7. 3-Ketopimeloyl-[acp] methyl ester => 3-Hydroxypimeloyl-[acp] methyl ester. 3-Ketopimeloyl-[acp] methyl ester + NADPH + H+ <=> 3-Hydroxypimeloyl-[acp] methyl ester + NADP+ (R10120, EC 1.1.1.100). Catalysed by 3-oxoacyl-[acyl-carrier protein] reductase: Deima_3213, Deima_2341, Deima_3003.
8. 3-Hydroxypimeloyl-[acp] methyl ester => Enoylpimeloyl-[acp] methyl ester. 3-Hydroxypimeloyl-[acp] methyl ester <=> Enoylpimeloyl-[acp] methyl ester + H2O (R10121, EC 4.2.1.59). Catalysed by 3-hydroxyacyl-[acyl-carrier-protein] dehydratase: Deima_2882.
9. Enoylpimeloyl-[acp] methyl ester => Pimeloyl-[acyl-carrier protein] methyl ester. Enoylpimeloyl-[acp] methyl ester + NADPH + H+ <=> Pimeloyl-[acyl-carrier protein] methyl ester + NADP+ (R10122, EC 1.3.1.10). Catalysed by enoyl-[acyl-carrier protein] reductase I: Deima_0025.
10. Pimeloyl-[acyl-carrier protein] methyl ester => Pimeloyl-[acyl-carrier protein]. Reaction R09725. No gene is listed for this step.

Further reactions:
  Biotin => Biotinyl-5'-AMP. ATP + Biotin <=> Diphosphate + Biotinyl-5'-AMP (R01074, EC 6.3.4.15). Catalysed by BirA family transcriptional regulator, biotin operon repressor / biotin---[acetyl-CoA-carboxylase] ligase: Deima_0013.
  Biotinyl-5'-AMP => Holo-[carboxylase]. Biotinyl-5'-AMP + Apo-[carboxylase] <=> AMP + Holo-[carboxylase] (R05145, EC 6.3.4.15). Catalysed by BirA family transcriptional regulator, biotin operon repressor / biotin---[acetyl-CoA-carboxylase] ligase: Deima_0013.
